Streptomycin biosynthesis - Allofrancisella guangzhouensis
KEGG pathway fgu00521
Organism: Allofrancisella guangzhouensis (Prokaryotes > Bacteria > other Gammaproteobacteria > Allofrancisella)
Projected from a reference pathway through KEGG orthologs, so not all of it need apply to this organism.
Only part of this genome's gene assignments is listed here.
Class: Metabolism > Biosynthesis of other secondary metabolites

Streptomycin is an aminocyclitol-aminoglycoside antibiotic produced by Streptomyces griseus. Streptomycin consists of aminocyclitol (streptidine), 6-deoxyhexose (streptose), and N-methyl-L-glucosamine moieties, which are formed by independent biosynthetic pathways. All of the moieties are derived from D-glucose. The streptidine moiety is synthesized via myo-inositol, which is then oxidized at C-1 and transaminated to give scyllo-inosamine. After phosphorylation, the compound is transamidinated by arginine. The same procedure is repeated at the C-3 position. The streptose moiety is made from D-glucose via a dTDP-glucose pathway. The exact biosynthetic route for the N-methyl-L-glucosamine moiety is unknown, though the biosynthetic gene cluster have been proposed.

Reactions:
D-Glucose => D-Glucose 6-phosphate. ATP + D-Glucose <=> ADP + D-Glucose 6-phosphate (R00299, EC 2.7.1.2). Catalysed by glucokinase: SD28_07565.
